Organism: Aegilops tauschii
Source: MapMan bin assignment (PLAZA 5.0)

Genes assigned to this bin (1):
- AET7Gv21192400

MapMan bin: Solute transport > primary active transport > V-type ATPase complex > peripheral V1 subcomplex > subunit A
Identifier: 24.1.1.2.1
Parent bin: Solute transport > primary active transport > V-type ATPase complex > peripheral V1 subcomplex
